Protoporphyrin-IX biosynthesis in Desulfovibrio porci

Class: Porphyrin-containing compound metabolism. Proteins placed by automatic annotation (unreviewed entries).

Sub-pathway: 5-aminolevulinate from L-glutamyl-tRNA(Glu)
Step 1 of 2: glutamyl-tRNA reductase (EC 1.2.1.70). Genes: hemA (FYJ44_13035, A0A6L5XNS1)
  (S)-4-amino-5-oxopentanoate + tRNA(Glu) + NADP(+) = L-glutamyl-tRNA(Glu) + NADPH + H(+) [RHEA:12344]
Step 2 of 2: glutamate-1-semialdehyde 2,1-aminomutase (EC 5.4.3.8). Genes: hemL (FYJ44_03700, A0A6L5XIU8)
  (S)-4-amino-5-oxopentanoate = 5-aminolevulinate [RHEA:14265]

Sub-pathway: coproporphyrinogen-III from 5-aminolevulinate
Step 1 of 4: porphobilinogen synthase (EC 4.2.1.24). Genes: hemB (FYJ44_12890, A0A6L5XP85)
  2 5-aminolevulinate = porphobilinogen + 2 H2O + H(+) [RHEA:24064]
Step 2 of 4: hydroxymethylbilane synthase (EC 2.5.1.61). Genes: hemC (FYJ44_06735, A0A6L5XLM8)
  4 porphobilinogen + H2O = hydroxymethylbilane + 4 NH4(+) [RHEA:13185]
